Cytoskeleton organisation > actin and tubulin folding > Prefoldin co-chaperone complex > component PFD4
Zostera marina, MapMan bin assignment (PLAZA 5.0)

Identifier: 20.3.2.4
Parent bin: Cytoskeleton organisation > actin and tubulin folding > Prefoldin co-chaperone complex

Genes assigned to this bin (1):
- Zosma05g22690
